(R)-pantothenate biosynthesis in Solidesulfovibrio fructosivorans JJ]

Class: Cofactor biosynthesis. Proteins placed by automatic annotation (unreviewed entries).

Sub-pathway: (R)-pantoate from 3-methyl-2-oxobutanoate
Step 1 of 2: 3-methyl-2-oxobutanoate hydroxymethyltransferase (EC 2.1.2.11). Genes: panB (DesfrDRAFT_2859, E1JZ10)
  (6R)-5,10-methylene-5,6,7,8-tetrahydrofolate + 3-methyl-2-oxobutanoate + H2O = 2-dehydropantoate + (6S)-5,6,7,8-tetrahydrofolate [RHEA:11824]

Sub-pathway: (R)-pantothenate from (R)-pantoate and beta-alanine
Step 1 of 1: pantoate--beta-alanine ligase (AMP-forming) (EC 6.3.2.1). Genes: panC (DesfrDRAFT_0745, E1JT06)
  (R)-pantoate + beta-alanine + ATP = (R)-pantothenate + AMP + diphosphate + H(+) [RHEA:10912]
